# Quorum sensing - Streptococcus zhangguiae
KEGG pathway szg02024
Organism: Streptococcus zhangguiae (Prokaryotes > Bacteria > Bacilli > Streptococcus)
Derived from the reference map by orthology, which does not show that the pathway is active here.
Only part of this genome's gene assignments is listed here.
Class: Cellular Processes > Cellular community - prokaryotes

[Interactions and regulation (reference wiring, genes placed by orthology)]
* J5M87_02655 [agrC]/J5M87_06660 [agrC] activates J5M87_02650 [agrA]/J5M87_06665 [agrA] by phosphorylation.
* J5M87_02650 [agrA]/J5M87_06665 [agrA] induces expression of J5M87_02650 [agrA]/J5M87_06665 [agrA] and J5M87_02655 [agrC]/J5M87_06660 [agrC].
* J5M87_02650 [agrA]/J5M87_06665 [agrA] induces expression of J5M87_03015 [sspA].

[Genes]
* J5M87_03015: trypsin-like peptidase domain-containing protein [K01318; EC 3.4.21.19]
* lacD (J5M87_01530): tagatose 1,6-diphosphate aldolase [K01635; EC 4.1.2.40]
* lacD (J5M87_04635): tagatose 1,6-diphosphate aldolase [K01635; EC 4.1.2.40]
* J5M87_07055: ABC transporter substrate-binding protein [K01999]
* secA (J5M87_01510): preprotein translocase subunit SecA [K03070; EC 7.4.2.8]
* secA2 (J5M87_03145): preprotein translocase subunit SecA [K03070; EC 7.4.2.8]
* secE (J5M87_08790): preprotein translocase subunit SecE [K03073]
* secG (J5M87_03370): preprotein translocase subunit SecG [K03075]
* secY (J5M87_00420): preprotein translocase subunit SecY [K03076]
* secY2 (J5M87_03125): preprotein translocase subunit SecY [K03076]
* ffh (J5M87_04910): signal recognition particle subunit SRP54 [K03106; EC 3.6.5.4]
* ftsY (J5M87_06985): fused signal recognition particle receptor [K03110]
* J5M87_09025: membrane protein insertase YidC [K03217]
* J5M87_02655: GHKL domain-containing protein [K07706; EC 2.7.13.3]
* J5M87_06660: GHKL domain-containing protein [K07706; EC 2.7.13.3]
* J5M87_02650: response regulator transcription factor [K07707]
* J5M87_06665: response regulator transcription factor [K07707]
